Carbohydrates and related molecules in Salisediminibacterium haloalkalitolerans 10nlg
Subsystem of EMBL GEMs Salisediminibacterium haloalkalitolerans 10nlg, a genome-scale metabolic model of Salisediminibacterium haloalkalitolerans 10nlg. It holds 13 reactions and 11 genes.
The model file names no subsystems; reactions are grouped by the subsystem or pathway that their identifiers have in BiGG, VMH, KEGG or MetaCyc, so a group may be only a fragment of its pathway.

reaction | equation | compartment | EC | gene rule | PMID
Aldehyde dehydrogenase  aminoacetaldehyde  NAD | H2O + NAD+ + Aminoacetaldehyde => Glycine + H+ + NADH | cytosol | - | - | -
Arabinose reductase | L-Arabinose + H+ + NADPH <=> NADP+ + L Arabinitol | cytosol | 1.1.1.2, 1.1.1.21 | WP_093074590.1 | -
Beta glucosidase  cellobiose | H2O + Cellobiose => 2 D-Glucose | extracellular space | 3.2.1.21, 3.2.1.74 | WP_093072108.1 | -
Beta glucosidase  methyl alpha D glucoside | H2O + Alpha Methyl D glucoside => D-Glucose + Methanol | extracellular space | 3.2.1.21 | WP_093072108.1 | -
Beta glucosidase | H2O + Beta Methylglucoside => D-Glucose + Methanol | extracellular space | 3.2.1.21 | WP_093072108.1 | -
Glyoxalate carboligase | 2 Glyoxylate + H+ => CO2 + 2 Hydroxy 3 oxopropanoate | cytosol | 4.1.1.47 | - | -
2 hydroxy 3 oxopropionate reductase  NAD | (R)-Glycerate + NAD+ <=> H+ + NADH + 2 Hydroxy 3 oxopropanoate | cytosol | 1.1.1, 1.1.1.60 | WP_093075130.1 | -
Gluconokinase | ATP + D Gluconate => 6-Phospho-D-gluconate + ADP + H+ | cytosol | 2.7.1.12 | WP_093074685.1 | -
Alpha N arabinofuranosidase | 3 H2O + Alpha L Arabinan => 3 L-Arabinose | extracellular space | - | WP_093074937.1 | -
Maltodextrin glucosidase  dextrin | 2 H2O + Dextrin => 2 D-Glucose | cytosol | - | WP_093073576.1 | -
B phosphoglucomutase | Beta D glucose 6 phosphate <=> Beta D Glucose 1 phosphate | cytosol | 5.4.2.6 | WP_093074750.1 | -
Salicin 6 phosphate glucohydrolase | H2O + Salicin 6-phosphate => D-Glucose 6-phosphate + 2 Hydroxymethyl phenol | cytosol | 3.2.1.86 | WP_093072121.1 | -
Succinate dehydrogenase | FADH2 [cytosol] + 2 H+ [extracellular space] + Menaquinone 7 [cytosol] => FAD [cytosol] + 2 H+ [cytosol] + Menaquinol 7 [cytosol] | several | - | WP_093072918.1 and WP_093072919.1 and WP_093072920.1 | -

Genes: WP_093074590.1, WP_093072108.1, WP_093074685.1, WP_093075130.1, WP_093074937.1, WP_093073576.1, WP_093074750.1, WP_093072121.1, WP_093072918.1, WP_093072919.1, WP_093072920.1